Organism: Methylomonas lenta. Proteins placed by automatic annotation (unreviewed entries).

Sub-pathway: protoheme from protoporphyrin-IX
Step 1 of 1: protoporphyrin ferrochelatase (EC 4.98.1.1); coproporphyrin ferrochelatase (EC 4.99.1.9). Genes: hemH (A1359_01155, A0A177N978)
  heme b + 2 H(+) = protoporphyrin IX + Fe(2+) [RHEA:22584]
  Fe-coproporphyrin III + 2 H(+) = coproporphyrin III + Fe(2+) [RHEA:49572]

Not placed at a step:
Other members. Genes: A1359_17245 (A0A177MZ36)

Pathway: protoheme biosynthesis (porphyrin-containing compound metabolism) in Methylomonas lenta.
